Pathway: Glyoxylate and dicarboxylate metabolism - Phytobacter sp. MRY16-398
KEGG pathway mety00630
Organism: Phytobacter sp. MRY16-398 (Prokaryotes > Bacteria > Enterobacteria > Phytobacter)
Derived from the reference map by orthology, which does not show that the pathway is active here.
Class: Metabolism > Carbohydrate metabolism

Glyoxylate cycle (module M00012, complete in this genome):
1) Acetyl-CoA + Oxaloacetate <=> Citrate. Citrate + CoA <=> Acetyl-CoA + H2O + Oxaloacetate (R00351, EC 2.3.3.1). Catalysed by citrate synthase: MRY16398_28490, gltA (MRY16398_40410).
2) Citrate <=> cis-Aconitate. Citrate <=> cis-Aconitate + H2O (R01325, EC 4.2.1.3). Catalysed by aconitate hydratase: MRY16398_30520; aconitate hydratase 2 / 2-methylisocitrate dehydratase: acnB (MRY16398_42980), MRY16398_46990.
3) cis-Aconitate <=> Isocitrate. Isocitrate <=> cis-Aconitate + H2O (R01900, EC 4.2.1.3). Catalysed by aconitate hydratase: MRY16398_30520; aconitate hydratase 2 / 2-methylisocitrate dehydratase: acnB, MRY16398_46990.
4) Isocitrate => Glyoxylate. Isocitrate <=> Succinate + Glyoxylate (R00479, EC 4.1.3.1). Catalysed by isocitrate/methylisocitrate lyase: MRY16398_53490.
5) Acetyl-CoA + Glyoxylate <=> (S)-Malate. (S)-Malate + CoA <=> Acetyl-CoA + H2O + Glyoxylate (R00472, EC 2.3.3.9). Catalysed by malate synthase: MRY16398_53500.
6) (S)-Malate <=> Oxaloacetate. (S)-Malate + NAD+ <=> Oxaloacetate + NADH + H+ (R00342, EC 1.1.1.37). Catalysed by malate dehydrogenase: mdh (MRY16398_05400).

Further reactions:
Acetyl-CoA => Acetoacetyl-CoA. 2 Acetyl-CoA <=> CoA + Acetoacetyl-CoA (R00238, EC 2.3.1.9). Catalysed by acetyl-CoA C-acetyltransferase: yqeF (MRY16398_09670), MRY16398_28340.
2-Phosphoglycolate => Glycolate. 2-Phosphoglycolate + H2O <=> Glycolate + Orthophosphate (R01334, EC 3.1.3.18). Catalysed by phosphoglycolate phosphatase: gph (MRY16398_04100).
Hydrogen peroxide => Oxygen. 2 Hydrogen peroxide <=> Oxygen + 2 H2O (R00009, EC 1.11.1.6). Catalysed by catalase: MRY16398_22510.
Glycine => L-Serine. 5,10-Methylenetetrahydrofolate + Glycine + H2O <=> Tetrahydrofolate + L-Serine (R00945, EC 2.1.2.1). Catalysed by glycine hydroxymethyltransferase: glyA (MRY16398_13510).
Hydroxypyruvate => D-Glycerate. D-Glycerate + NAD+ <=> Hydroxypyruvate + NADH + H+ (R01388, EC 1.1.1.29, 1.1.1.81). Catalysed by glycerate dehydrogenase: MRY16398_44940; glyoxylate/hydroxypyruvate/2-ketogluconate reductase: ghrB (MRY16398_01950); glyoxylate/hydroxypyruvate reductase: MRY16398_31730, ghrA (MRY16398_20700).
Hydroxypyruvate => D-Glycerate. D-Glycerate + NADP+ <=> Hydroxypyruvate + NADPH + H+ (R01392, EC 1.1.1.79, 1.1.1.81). Catalysed by glyoxylate/hydroxypyruvate/2-ketogluconate reductase: ghrB; glyoxylate/hydroxypyruvate reductase: MRY16398_31730, ghrA.
Glycine => Ammonia. Glycine + Tetrahydrofolate + NAD+ <=> 5,10-Methylenetetrahydrofolate + Ammonia + CO2 + NADH + H+ (R01221, EC 1.4.1.27). Catalysed by glycine cleavage system P protein (glycine dehydrogenase): gcvP (MRY16398_09140); dihydrolipoyl dehydrogenase: lpdA (MRY16398_47020); glycine cleavage system T protein (aminomethyltransferase): gcvT (MRY16398_09120); glycine cleavage system H protein: gcvH (MRY16398_09130).
Formate <=> CO2. Formate + NAD+ <=> H+ + CO2 + NADH (R00519, EC 1.17.1.9). Catalysed by formate dehydrogenase major subunit: fdoG (MRY16398_55880), MRY16398_32180; formate dehydrogenase iron-sulfur subunit: MRY16398_55890; formate dehydrogenase subunit gamma: MRY16398_55900.
Glycolaldehyde <=> Glycolate. Glycolaldehyde + NAD+ + H2O <=> Glycolate + NADH + H+ (R01333, EC 1.2.1.21). Catalysed by lactaldehyde dehydrogenase / glycolaldehyde dehydrogenase: MRY16398_29920.
Glycolate <=> Glyoxylate. Glycolate + NADP+ <=> Glyoxylate + NADPH + H+ (R00465, EC 1.1.1.79). Catalysed by glyoxylate/hydroxypyruvate/2-ketogluconate reductase: ghrB; glyoxylate/hydroxypyruvate reductase: MRY16398_31730, ghrA.
Glycolate <=> Glyoxylate. Glycolate + NAD+ <=> Glyoxylate + NADH + H+ (R00717, EC 1.1.1.29). Catalysed by glycerate dehydrogenase: MRY16398_44940.
L-Glutamate => L-Glutamine. ATP + L-Glutamate + Ammonia <=> ADP + Orthophosphate + L-Glutamine (R00253, EC 6.3.1.2). Catalysed by glutamine synthetase: MRY16398_55990.
D-Glycerate <=> 2-Hydroxy-3-oxopropanoate. D-Glycerate + NAD+ <=> 2-Hydroxy-3-oxopropanoate + NADH + H+ (R01745, EC 1.1.1.60). Catalysed by 2-hydroxy-3-oxopropionate reductase: garR (MRY16398_06350).
D-Glycerate <=> 2-Hydroxy-3-oxopropanoate. D-Glycerate + NADP+ <=> 2-Hydroxy-3-oxopropanoate + NADPH + H+ (R01747, EC 1.1.1.60). Catalysed by 2-hydroxy-3-oxopropionate reductase: garR.
D-Glycerate => 2-Phospho-D-glycerate. D-Glycerate + ATP <=> 2-Phospho-D-glycerate + ADP (R08572, EC 2.7.1.165). Catalysed by glycerate 2-kinase: MRY16398_06360, MRY16398_10240; glycerate 2-kinase: MRY16398_p12280.
Acetate => Acetyl-CoA. ATP + Acetate + CoA <=> AMP + Diphosphate + Acetyl-CoA (R00235, EC 6.2.1.1). Catalysed by acetyl-CoA synthetase: acs (MRY16398_52230).
4-Hydroxy-2-oxoglutarate <=> Pyruvate + Glyoxylate (R00470, EC 4.1.3.42). Catalysed by 2-dehydro-3-deoxyphosphogluconate aldolase / (4S)-4-hydroxy-2-oxoglutarate aldolase: eda (MRY16398_35590).
N-Formylderivatives => Formate. N-Formyl-L-glutamate + H2O <=> Formate + L-Glutamate (R00525, EC 3.5.1.68). Catalysed by N-formylglutamate deformylase: hutG (MRY16398_22200).
N-Formylderivatives => Formate. 10-Formyltetrahydrofolate + H2O <=> Formate + Tetrahydrofolate (R00944, EC 3.5.1.10). Catalysed by formyltetrahydrofolate deformylase: purU (MRY16398_30930).

Compounds on the reference map, across all species:
Oxygen; CO2; Ammonia; Pyruvate; Acetyl-CoA; L-Glutamate; 2-Oxoglutarate; Hydrogen peroxide; Acetate; Oxaloacetate; Glycine; Succinate; Glyoxylate; Formate; L-Glutamine; L-Serine; Succinyl-CoA; Propanoyl-CoA; Glycerone phosphate; Butanoyl-CoA; (S)-Malate; Citrate; Glycolate; Hydroxypyruvate; 3-Phospho-D-glycerate; Oxalate; D-Glycerate; Glycolaldehyde; Isocitrate; Oxalyl-CoA; Acetoacetyl-CoA; cis-Aconitate; meso-Tartaric acid; 2-Phospho-D-glycerate; (S)-Methylmalonyl-CoA; Formyl-CoA; Crotonoyl-CoA; Pentanoyl-CoA; (R,R)-Tartaric acid; Dihydroxyfumarate; 2-Phosphoglycolate; 4-Hydroxy-2-oxoglutarate; 2-Hydroxy-3-oxopropanoate; D-Ribulose 1,5-bisphosphate; (R)-Methylmalonyl-CoA; Ethylene glycol; Mesaconate; 3-Ethylmalate; 3-Oxalomalate; 3-Propylmalate; Formyl phosphate; 2-Hydroxy-3-oxoadipate; 2-Hydroxy-3-oxosuccinate; trans-2,3-Epoxysuccinate; (R)-3-Hydroxybutanoyl-CoA; L-threo-3-Methylaspartate; L-Malyl-CoA; L-erythro-3-Methylmalyl-CoA; 2-Methylfumaryl-CoA; N-Formylderivatives; (2S)-Ethylmalonyl-CoA; (2S)-Methylsuccinyl-CoA; (2R)-Ethylmalonyl-CoA; D-Ribulose 1-phosphate

Modules complete in this genome:
Glyoxylate cycle (M00012)
Glycine cleavage system (M00621)

Related pathways:
Glycolysis / Gluconeogenesis; Citrate cycle (TCA cycle); Pentose phosphate pathway; Ascorbate and aldarate metabolism; Fatty acid degradation; Purine metabolism; Alanine, aspartate and glutamate metabolism; Glycine, serine and threonine metabolism; Pyruvate metabolism; Carbon fixation by Calvin cycle; Vitamin B6 metabolism; Nitrogen metabolism
